Organism: Tetraodon nigroviridis. Proteins placed by automatic annotation (unreviewed entries).

Other members. Genes: ENSTNIG00000007840.1 (H3CQX6), ENSTNIG00000010262.1 (H3CY30), ENSTNIG00000017833.1 (H3DKE5)

Pathway: glycerol degradation via glycerol kinase pathway (polyol metabolism) in Tetraodon nigroviridis.
